MapMan bin: RNA processing > pre-mRNA splicing > U12-type-intron-specific minor spliceosome > U11 small nuclear ribonucleoprotein particle (snRNP) > protein factor (U11-48K)
Species: Ceratophyllum demersum
Database: MapMan bin assignment (PLAZA 5.0)
Identifier: 16.2.4.1.2
Parent bin: RNA processing > pre-mRNA splicing > U12-type-intron-specific minor spliceosome > U11 small nuclear ribonucleoprotein particle (snRNP)

Genes assigned to this bin (2):
- CDE05G2869
- CDE05G3203
